Nitrotoluene degradation in Yersinia intermedia
Subsystem of 631.40 (emmamglass/ProbioticsAndWomensHealth), a genome-scale metabolic model of Yersinia intermedia. It holds 3 reactions and 2 genes.
The model file names no subsystems; reactions are grouped by the subsystem or pathway that their identifiers have in BiGG, VMH, KEGG or MetaCyc, so a group may be only a fragment of its pathway.
Identifiers like yin:CH53_3029 are KEGG genes, often of other species, which seem to stand in for this genome's matching genes.

1. rxn07804, EC 1.-.-.-
   Trinitrotoluene + 2 NADPH + 2 H+ <-> 4-Hydroxylamino-2,6-dinitrotoluene + H2O + 2 NADP  (cytosol)
   Genes: yin:CH53_3029 or yin:CH53_4092

2. rxn07807, EC 1.-.-.-
   2 NADH + 2 H+ + Trinitrotoluene <-> H2O + 2 NAD + 4-Hydroxylamino-2,6-dinitrotoluene  (cytosol)
   Genes: yin:CH53_3029 or yin:CH53_4092

3. rxn07832, EC 1.-.-.-
   2 NADH + 2 H+ + Trinitrotoluene <-> 2-Hydroxylamino-4,6-dinitrotoluene + H2O + 2 NAD  (cytosol)
   Genes: yin:CH53_3029 or yin:CH53_4092

Genes: yin:CH53_3029, yin:CH53_4092